Organism: Pasteurella dagmatis ATCC 43325. Proteins placed by automatic annotation (unreviewed entries).

Sub-pathway: acetyl-CoA from acetate
Step 1 of 2: acetate kinase (EC 2.7.2.1). Genes: ackA (HMPREF0621_1306, C9PQC4)
  acetate + ATP = acetyl phosphate + ADP [RHEA:11352]
Step 2 of 2: phosphate acetyltransferase (EC 2.3.1.8). Genes: pta (HMPREF0621_1305, C9PQC3)
  acetyl-CoA + phosphate = acetyl phosphate + CoA [RHEA:19521]

Pathway: acetyl-CoA biosynthesis (metabolic intermediate biosynthesis) in Pasteurella dagmatis ATCC 43325.
